Secondary metabolism > terpenoids > mevalonate pathway > mevalonate kinase
Manihot esculenta, MapMan bin assignment (MapMan store resource 540)

Identifier: 9.1.1.4
Parent bin: Secondary metabolism > terpenoids > mevalonate pathway

Genes assigned to this bin (2):
- LOC110620146 (mevalonate kinase)
- LOC110623597 (mevalonate kinase)
